Clusters of the STRING functional association network
Organism: Streptomyces speibonae
Each line gives the genes, then the name.

rplK (50S ribosomal protein L11); rplY (50S ribosomal protein L25); rplE (50S ribosomal protein L5); rplP (50S ribosomal protein L16); rplB (50S ribosomal protein L2) -> Cytosolic large ribosomal subunit
GCA_000715605_01548 (Hypothetical protein); GCA_000715605_01549 (Hypothetical protein); GCA_000715605_01550 (Hypothetical protein); GCA_000715605_01551 (Hypothetical protein); GCA_000715605_01552 (Hypothetical protein); GCA_000715605_02336 (Hypothetical protein); kch_2 (Voltage-gated potassium channel Kch); GCA_000715605_02421 (Hypothetical protein); GCA_000715605_02422 (Hypothetical protein); GCA_000715605_02423 (Hypothetical protein); yccS (Inner membrane protein YccS); GCA_000715605_03719 (Hypothetical protein); tipA (HTH-type transcriptional activator TipA); GCA_000715605_05093 (Hypothetical protein); yfeO (Putative ion-transport protein YfeO); GCA_000715605_05096 (Hypothetical protein); GCA_000715605_05097 (Hypothetical protein); GCA_000715605_05101 (Hypothetical protein); GCA_000715605_08738 (Hypothetical protein); GCA_000715605_08739 (Hypothetical protein); GCA_000715605_10007 (Hypothetical protein); GCA_000715605_10008 (Hypothetical protein) -> Mostly uncharacterized, incl. Ion channel, and Chloride transport
GCA_000715605_01548 (Hypothetical protein); GCA_000715605_01549 (Hypothetical protein); GCA_000715605_01550 (Hypothetical protein); GCA_000715605_01551 (Hypothetical protein); GCA_000715605_01552 (Hypothetical protein); GCA_000715605_02336 (Hypothetical protein); kch_2 (Voltage-gated potassium channel Kch); GCA_000715605_02421 (Hypothetical protein); GCA_000715605_02422 (Hypothetical protein); GCA_000715605_02423 (Hypothetical protein); yccS (Inner membrane protein YccS); GCA_000715605_03719 (Hypothetical protein) -> Mostly uncharacterized, incl. Ion channel, and Endonuclease/Exonuclease/phosphatase family
GCA_000715605_01548 (Hypothetical protein); GCA_000715605_01549 (Hypothetical protein); GCA_000715605_01550 (Hypothetical protein); GCA_000715605_01551 (Hypothetical protein); GCA_000715605_01552 (Hypothetical protein); yccS (Inner membrane protein YccS) -> Mixed, incl. Endonuclease/Exonuclease/phosphatase family, and Nicotinate and nicotinamide metabolism
GCA_000715605_02336 (Hypothetical protein); kch_2 (Voltage-gated potassium channel Kch); GCA_000715605_02421 (Hypothetical protein); GCA_000715605_02422 (Hypothetical protein); GCA_000715605_02423 (Hypothetical protein); GCA_000715605_03719 (Hypothetical protein) -> Mostly uncharacterized, incl. Ion channel
tipA (HTH-type transcriptional activator TipA); GCA_000715605_05093 (Hypothetical protein); yfeO (Putative ion-transport protein YfeO); GCA_000715605_05096 (Hypothetical protein); GCA_000715605_05097 (Hypothetical protein); GCA_000715605_05101 (Hypothetical protein); GCA_000715605_08738 (Hypothetical protein); GCA_000715605_08739 (Hypothetical protein); GCA_000715605_10007 (Hypothetical protein); GCA_000715605_10008 (Hypothetical protein) -> Mixed, incl. Chloride transport, and DinB superfamily
tipA (HTH-type transcriptional activator TipA); GCA_000715605_05093 (Hypothetical protein); yfeO (Putative ion-transport protein YfeO); GCA_000715605_05096 (Hypothetical protein); GCA_000715605_05097 (Hypothetical protein) -> Mixed, incl. Chloride transport, and CAAX-box protein maturation
GCA_000715605_05101 (Hypothetical protein); GCA_000715605_08738 (Hypothetical protein); GCA_000715605_08739 (Hypothetical protein); GCA_000715605_10007 (Hypothetical protein); GCA_000715605_10008 (Hypothetical protein) -> Mixed, incl. DinB superfamily, and Transcriptional regulator PadR-like family
GCA_000715605_04510 (Hypothetical protein); pphA (Phosphonopyruvate hydrolase); GCA_000715605_04513 (Hypothetical protein); elmMIII (8-demethyl-8-(2, 3-dimethoxy-alpha-L-rhamnosyl)-tetracenomycin-C 4'-O-); GCA_000715605_04515 (Hydroxypyruvate reductase); GCA_000715605_04516 (Hypothetical protein); chuR (Anaerobic sulfatase-maturating enzyme); GCA_000715605_04518 (Hypothetical protein); GCA_000715605_04519 (Hypothetical protein); GCA_000715605_04520 (Hypothetical protein); GCA_000715605_05716 (Hypothetical protein); GCA_000715605_05717 (Hypothetical protein); egtC_1 (Gamma-glutamyl-hercynylcysteine sulfoxide hydrolase); GCA_000715605_05722 (Hypothetical protein); GCA_000715605_06648 (Dodecin); egtD (Histidine N-alpha-methyltransferase); egtC_2 (Gamma-glutamyl-hercynylcysteine sulfoxide hydrolase); egtB (Hercynine oxygenase); egtA (Glutamate--cysteine ligase EgtA); GCA_000715605_06654 (Hypothetical protein); GCA_000715605_06655 (Hypothetical protein); betC (Choline-sulfatase); pkn1_1 (Serine/threonine-protein kinase pkn1); pkn1_2 (Serine/threonine-protein kinase pkn1); atsA_1 (Arylsulfatase); atsA_2 (Arylsulfatase); GCA_000715605_08858 (Hypothetical protein); GCA_000715605_08859 (Hypothetical protein) -> Mixed, incl. Ergothioneine metabolic process, and Sulfatase
GCA_000715605_04510 (Hypothetical protein); pphA (Phosphonopyruvate hydrolase); GCA_000715605_04513 (Hypothetical protein); elmMIII (8-demethyl-8-(2, 3-dimethoxy-alpha-L-rhamnosyl)-tetracenomycin-C 4'-O-); GCA_000715605_04515 (Hydroxypyruvate reductase); GCA_000715605_04516 (Hypothetical protein); chuR (Anaerobic sulfatase-maturating enzyme); GCA_000715605_04518 (Hypothetical protein); GCA_000715605_04519 (Hypothetical protein); GCA_000715605_04520 (Hypothetical protein); egtC_1 (Gamma-glutamyl-hercynylcysteine sulfoxide hydrolase); GCA_000715605_06648 (Dodecin); egtD (Histidine N-alpha-methyltransferase); egtC_2 (Gamma-glutamyl-hercynylcysteine sulfoxide hydrolase); egtB (Hercynine oxygenase); egtA (Glutamate--cysteine ligase EgtA); GCA_000715605_06654 (Hypothetical protein); GCA_000715605_06655 (Hypothetical protein); betC (Choline-sulfatase); pkn1_1 (Serine/threonine-protein kinase pkn1); pkn1_2 (Serine/threonine-protein kinase pkn1); atsA_1 (Arylsulfatase); atsA_2 (Arylsulfatase) -> Mixed, incl. Ergothioneine metabolic process, and Sulfatase
chuR (Anaerobic sulfatase-maturating enzyme); egtC_1 (Gamma-glutamyl-hercynylcysteine sulfoxide hydrolase); GCA_000715605_06648 (Dodecin); egtD (Histidine N-alpha-methyltransferase); egtC_2 (Gamma-glutamyl-hercynylcysteine sulfoxide hydrolase); egtB (Hercynine oxygenase); egtA (Glutamate--cysteine ligase EgtA); betC (Choline-sulfatase); pkn1_1 (Serine/threonine-protein kinase pkn1); pkn1_2 (Serine/threonine-protein kinase pkn1); atsA_1 (Arylsulfatase); atsA_2 (Arylsulfatase) -> Ergothioneine metabolic process, and Sulfatase
chuR (Anaerobic sulfatase-maturating enzyme); betC (Choline-sulfatase); pkn1_1 (Serine/threonine-protein kinase pkn1); pkn1_2 (Serine/threonine-protein kinase pkn1); atsA_1 (Arylsulfatase); atsA_2 (Arylsulfatase) -> Sulfatase, and Protein oxidation
egtC_1 (Gamma-glutamyl-hercynylcysteine sulfoxide hydrolase); egtD (Histidine N-alpha-methyltransferase); egtC_2 (Gamma-glutamyl-hercynylcysteine sulfoxide hydrolase); egtB (Hercynine oxygenase); egtA (Glutamate--cysteine ligase EgtA) -> Ergothioneine metabolic process
GCA_000715605_04510 (Hypothetical protein); pphA (Phosphonopyruvate hydrolase); GCA_000715605_04513 (Hypothetical protein); elmMIII (8-demethyl-8-(2, 3-dimethoxy-alpha-L-rhamnosyl)-tetracenomycin-C 4'-O-); GCA_000715605_04515 (Hydroxypyruvate reductase); GCA_000715605_04516 (Hypothetical protein) -> Mixed, incl. Methyltransferase domain, and Phosphoenolpyruvate phosphomutase
icaR_1 (Biofilm operon icaADBC HTH-type negative transcriptional regulator Ica); GCA_000715605_03918 (Hypothetical protein); GCA_000715605_03919 (Hypothetical protein); GCA_000715605_03920 (Hypothetical protein); GCA_000715605_04303 (PhoH-like protein); dus (Putative tRNA-dihydrouridine synthase); GCA_000715605_05220 (Hypothetical protein); GCA_000715605_05221 (Hypothetical protein); GCA_000715605_05222 (Hypothetical protein); desA3 (NADPH-dependent stearoyl-CoA 9-desaturase); GCA_000715605_06286 (Hypothetical protein); GCA_000715605_06287 (L-methionine sulfoximine/L-methionine sulfone acetyltransferase); menJ_1 (Menaquinone reductase); frc (Formyl-CoA:oxalate CoA-transferase); desA1 (Putative acyl-[acyl-carrier-protein] desaturase DesA1); GCA_000715605_08932 (Hypothetical protein); GCA_000715605_08934 (Hypothetical protein); GCA_000715605_08935 (Hypothetical protein) -> Mostly uncharacterized, incl. Fatty acid desaturase, and AAA domain
GCA_000715605_04303 (PhoH-like protein); dus (Putative tRNA-dihydrouridine synthase); GCA_000715605_05220 (Hypothetical protein); GCA_000715605_05221 (Hypothetical protein); GCA_000715605_05222 (Hypothetical protein); desA3 (NADPH-dependent stearoyl-CoA 9-desaturase); desA1 (Putative acyl-[acyl-carrier-protein] desaturase DesA1) -> Mixed, incl. AAA domain, and Fatty acid desaturase
rpsF (30S ribosomal protein S6); rpsR1_2 (30S ribosomal protein S18 1); rpsA (30S ribosomal protein S1); rpsH (30S ribosomal protein S8); rpsQ (30S ribosomal protein S17); hpf (Ribosome hibernation promotion factor) -> Cytosolic small ribosomal subunit, and Ribosomal protein S1-like RNA-binding domain
icaR_1 (Biofilm operon icaADBC HTH-type negative transcriptional regulator Ica); GCA_000715605_03918 (Hypothetical protein); GCA_000715605_03919 (Hypothetical protein); GCA_000715605_03920 (Hypothetical protein); frc (Formyl-CoA:oxalate CoA-transferase) -> Mixed, incl. Fatty acid desaturase, and Oxalate metabolic process
GCA_000715605_00716 (Hypothetical protein); liaR_1 (Transcriptional regulatory protein LiaR); GCA_000715605_00721 (Hypothetical protein); GCA_000715605_00722 (Hypothetical protein); ydaF_2 (Putative ribosomal N-acetyltransferase YdaF); GCA_000715605_00724 (Hypothetical protein); GCA_000715605_00725 (Hypothetical protein); GCA_000715605_00726 (Hypothetical protein); GCA_000715605_00727 (Hypothetical protein); GCA_000715605_00728 (Hypothetical protein); GCA_000715605_00729 (Hypothetical protein); GCA_000715605_00730 (Hypothetical protein); GCA_000715605_00731 (Hypothetical protein); rebM_1 (Demethylrebeccamycin-D-glucose O-methyltransferase); GCA_000715605_00734 (Hypothetical protein); GCA_000715605_01722 (Putative oxidoreductase); log_1 (Cytokinin riboside 5'-monophosphate phosphoribohydrolase); GCA_000715605_01724 (Hypothetical protein); GCA_000715605_01725 (Hypothetical protein); GCA_000715605_01726 (Putative hydrolase); GCA_000715605_04893 (Hypothetical protein) -> Mostly uncharacterized, incl. Cytokinin biosynthesis, and Outer membrane
GCA_000715605_00716 (Hypothetical protein); liaR_1 (Transcriptional regulatory protein LiaR); GCA_000715605_00721 (Hypothetical protein); GCA_000715605_00722 (Hypothetical protein); ydaF_2 (Putative ribosomal N-acetyltransferase YdaF); GCA_000715605_00731 (Hypothetical protein); rebM_1 (Demethylrebeccamycin-D-glucose O-methyltransferase); GCA_000715605_00734 (Hypothetical protein); GCA_000715605_01722 (Putative oxidoreductase); log_1 (Cytokinin riboside 5'-monophosphate phosphoribohydrolase); GCA_000715605_01724 (Hypothetical protein); GCA_000715605_01725 (Hypothetical protein); GCA_000715605_01726 (Putative hydrolase); GCA_000715605_04893 (Hypothetical protein) -> Mostly uncharacterized, incl. Cytokinin biosynthesis, and Outer membrane
GCA_000715605_00716 (Hypothetical protein); liaR_1 (Transcriptional regulatory protein LiaR); GCA_000715605_00721 (Hypothetical protein); ydaF_2 (Putative ribosomal N-acetyltransferase YdaF); GCA_000715605_00734 (Hypothetical protein) -> Mixed, incl. Outer membrane, and Cyclase activity
GCA_000715605_01722 (Putative oxidoreductase); log_1 (Cytokinin riboside 5'-monophosphate phosphoribohydrolase); GCA_000715605_01724 (Hypothetical protein); GCA_000715605_01725 (Hypothetical protein); GCA_000715605_01726 (Putative hydrolase) -> Mixed, incl. Cytokinin biosynthesis, and Methyltransferase domain
GCA_000715605_00726 (Hypothetical protein); GCA_000715605_00727 (Hypothetical protein); GCA_000715605_00728 (Hypothetical protein); GCA_000715605_00729 (Hypothetical protein); GCA_000715605_00730 (Hypothetical protein) -> Uncharacterized
sigL_1 (ECF RNA polymerase sigma factor SigL); hup_2 (DNA-binding protein HB1); helD_1 (DNA helicase IV); GCA_000715605_00931 (Hypothetical protein); sigL_2 (ECF RNA polymerase sigma factor SigL); GCA_000715605_00933 (Hypothetical protein); GCA_000715605_01278 (Hypothetical protein); sigK_1 (ECF RNA polymerase sigma factor SigK); GCA_000715605_01691 (Hypothetical protein); sigM (ECF RNA polymerase sigma factor SigM); prkC_1 (Serine/threonine-protein kinase PrkC); GCA_000715605_01694 (Hypothetical protein); sigL_3 (ECF RNA polymerase sigma factor SigL); GCA_000715605_02145 (Hypothetical protein); GCA_000715605_02289 (Putative O-methyltransferase); sigE_1 (ECF RNA polymerase sigma factor SigE); whiD_1 (Transcriptional regulator WhiD); degU_2 (Transcriptional regulatory protein DegU); GCA_000715605_03531 (Hypothetical protein); sigD_1 (ECF RNA polymerase sigma factor SigD); sigC (ECF RNA polymerase sigma factor SigC); GCA_000715605_04143 (Hypothetical protein); GCA_000715605_04144 (Hypothetical protein); sigX (ECF RNA polymerase sigma factor SigX); GCA_000715605_04146 (Hypothetical protein); GCA_000715605_04147 (Hypothetical protein); GCA_000715605_05016 (Hypothetical protein); sigE_4 (RNA polymerase sigma-E factor); GCA_000715605_05382 (Hypothetical protein); sigE_5 (ECF RNA polymerase sigma factor SigE); GCA_000715605_05384 (Hypothetical protein); GCA_000715605_05385 (Hypothetical protein); ybhF_1 (Putative ABC transporter ATP-binding protein YbhF); GCA_000715605_05387 (Hypothetical protein); rpoE (ECF RNA polymerase sigma-E factor); sigD_4 (ECF RNA polymerase sigma factor SigD); sigD_5 (ECF RNA polymerase sigma factor SigD); GCA_000715605_05554 (Hypothetical protein); GCA_000715605_06240 (Hypothetical protein); sigW_3 (ECF RNA polymerase sigma factor SigW); GCA_000715605_06242 (Hypothetical protein); GCA_000715605_07569 (Hypothetical protein); GCA_000715605_08109 (Hypothetical protein); GCA_000715605_08110 (Hypothetical protein); sigW_4 (ECF RNA polymerase sigma factor SigW); sigE_6 (RNA polymerase sigma-E factor); GCA_000715605_08442 (Hypothetical protein); sigL_5 (ECF RNA polymerase sigma factor SigL); GCA_000715605_08992 (Hypothetical protein); GCA_000715605_09069 (Hypothetical protein); sigL_6 (ECF RNA polymerase sigma factor SigL); rsrA (Anti-sigma factor RsrA); sigR (ECF RNA polymerase sigma factor SigR); GCA_000715605_09797 (Hypothetical protein); yedK (Putative SOS response-associated peptidase YedK); GCA_000715605_09799 (Hypothetical protein); GCA_000715605_09810 (Hypothetical protein); sugE_2 (Quaternary ammonium compound-resistance protein SugE); sigE_7 (RNA polymerase sigma-E factor) -> Mixed, incl. Sigma factor, and Putative zinc-finger
sigL_1 (ECF RNA polymerase sigma factor SigL); hup_2 (DNA-binding protein HB1); helD_1 (DNA helicase IV); GCA_000715605_00931 (Hypothetical protein); sigL_2 (ECF RNA polymerase sigma factor SigL); GCA_000715605_00933 (Hypothetical protein); GCA_000715605_01278 (Hypothetical protein); sigK_1 (ECF RNA polymerase sigma factor SigK); GCA_000715605_01691 (Hypothetical protein); sigM (ECF RNA polymerase sigma factor SigM); prkC_1 (Serine/threonine-protein kinase PrkC); GCA_000715605_01694 (Hypothetical protein); sigL_3 (ECF RNA polymerase sigma factor SigL); GCA_000715605_02145 (Hypothetical protein); whiD_1 (Transcriptional regulator WhiD); degU_2 (Transcriptional regulatory protein DegU); GCA_000715605_03531 (Hypothetical protein); sigD_1 (ECF RNA polymerase sigma factor SigD); sigC (ECF RNA polymerase sigma factor SigC); GCA_000715605_04143 (Hypothetical protein); GCA_000715605_04144 (Hypothetical protein); sigX (ECF RNA polymerase sigma factor SigX); GCA_000715605_04146 (Hypothetical protein); GCA_000715605_04147 (Hypothetical protein); sigE_4 (RNA polymerase sigma-E factor); GCA_000715605_05382 (Hypothetical protein); sigE_5 (ECF RNA polymerase sigma factor SigE); GCA_000715605_05384 (Hypothetical protein); GCA_000715605_05385 (Hypothetical protein); ybhF_1 (Putative ABC transporter ATP-binding protein YbhF); GCA_000715605_05387 (Hypothetical protein); rpoE (ECF RNA polymerase sigma-E factor); sigD_4 (ECF RNA polymerase sigma factor SigD); sigD_5 (ECF RNA polymerase sigma factor SigD); GCA_000715605_05554 (Hypothetical protein); GCA_000715605_06240 (Hypothetical protein); sigW_3 (ECF RNA polymerase sigma factor SigW); GCA_000715605_06242 (Hypothetical protein); GCA_000715605_07569 (Hypothetical protein); sigE_6 (RNA polymerase sigma-E factor); GCA_000715605_08442 (Hypothetical protein); sigL_5 (ECF RNA polymerase sigma factor SigL); GCA_000715605_08992 (Hypothetical protein); GCA_000715605_09069 (Hypothetical protein); sigL_6 (ECF RNA polymerase sigma factor SigL); rsrA (Anti-sigma factor RsrA); sigR (ECF RNA polymerase sigma factor SigR); GCA_000715605_09797 (Hypothetical protein); yedK (Putative SOS response-associated peptidase YedK); GCA_000715605_09799 (Hypothetical protein); GCA_000715605_09810 (Hypothetical protein); sugE_2 (Quaternary ammonium compound-resistance protein SugE); sigE_7 (RNA polymerase sigma-E factor) -> Mixed, incl. Sigma-70 region 2 , and Putative zinc-finger
sigL_1 (ECF RNA polymerase sigma factor SigL); hup_2 (DNA-binding protein HB1); helD_1 (DNA helicase IV); GCA_000715605_00931 (Hypothetical protein); sigL_2 (ECF RNA polymerase sigma factor SigL); GCA_000715605_00933 (Hypothetical protein); GCA_000715605_01278 (Hypothetical protein); sigK_1 (ECF RNA polymerase sigma factor SigK); GCA_000715605_01691 (Hypothetical protein); sigM (ECF RNA polymerase sigma factor SigM); prkC_1 (Serine/threonine-protein kinase PrkC); GCA_000715605_01694 (Hypothetical protein); sigL_3 (ECF RNA polymerase sigma factor SigL); GCA_000715605_02145 (Hypothetical protein); sigC (ECF RNA polymerase sigma factor SigC); GCA_000715605_04143 (Hypothetical protein); GCA_000715605_04144 (Hypothetical protein); sigX (ECF RNA polymerase sigma factor SigX); GCA_000715605_04146 (Hypothetical protein); GCA_000715605_04147 (Hypothetical protein); sigE_4 (RNA polymerase sigma-E factor); GCA_000715605_05382 (Hypothetical protein); sigE_5 (ECF RNA polymerase sigma factor SigE); GCA_000715605_05384 (Hypothetical protein); GCA_000715605_05385 (Hypothetical protein); ybhF_1 (Putative ABC transporter ATP-binding protein YbhF); GCA_000715605_05387 (Hypothetical protein); rpoE (ECF RNA polymerase sigma-E factor); sigD_4 (ECF RNA polymerase sigma factor SigD); sigD_5 (ECF RNA polymerase sigma factor SigD); GCA_000715605_05554 (Hypothetical protein); GCA_000715605_06240 (Hypothetical protein); sigW_3 (ECF RNA polymerase sigma factor SigW); GCA_000715605_06242 (Hypothetical protein); GCA_000715605_07569 (Hypothetical protein); sigE_6 (RNA polymerase sigma-E factor); GCA_000715605_08442 (Hypothetical protein); sigL_5 (ECF RNA polymerase sigma factor SigL); GCA_000715605_08992 (Hypothetical protein); GCA_000715605_09069 (Hypothetical protein); sigL_6 (ECF RNA polymerase sigma factor SigL); sigE_7 (RNA polymerase sigma-E factor) -> Mixed, incl. Sigma-70 region 2 , and Putative zinc-finger
sigL_1 (ECF RNA polymerase sigma factor SigL); hup_2 (DNA-binding protein HB1); helD_1 (DNA helicase IV); GCA_000715605_00931 (Hypothetical protein); sigL_2 (ECF RNA polymerase sigma factor SigL); GCA_000715605_00933 (Hypothetical protein); GCA_000715605_01278 (Hypothetical protein); sigK_1 (ECF RNA polymerase sigma factor SigK); GCA_000715605_01691 (Hypothetical protein); sigM (ECF RNA polymerase sigma factor SigM); prkC_1 (Serine/threonine-protein kinase PrkC); GCA_000715605_01694 (Hypothetical protein); sigL_3 (ECF RNA polymerase sigma factor SigL); GCA_000715605_02145 (Hypothetical protein); sigC (ECF RNA polymerase sigma factor SigC); GCA_000715605_04143 (Hypothetical protein); GCA_000715605_04144 (Hypothetical protein); sigX (ECF RNA polymerase sigma factor SigX); GCA_000715605_04146 (Hypothetical protein); GCA_000715605_04147 (Hypothetical protein); sigE_4 (RNA polymerase sigma-E factor); rpoE (ECF RNA polymerase sigma-E factor); sigD_4 (ECF RNA polymerase sigma factor SigD); sigD_5 (ECF RNA polymerase sigma factor SigD); GCA_000715605_05554 (Hypothetical protein); sigE_6 (RNA polymerase sigma-E factor); GCA_000715605_08442 (Hypothetical protein); sigL_5 (ECF RNA polymerase sigma factor SigL); GCA_000715605_08992 (Hypothetical protein); GCA_000715605_09069 (Hypothetical protein); sigL_6 (ECF RNA polymerase sigma factor SigL); sigE_7 (RNA polymerase sigma-E factor) -> Mixed, incl. Sigma-70 region 2 , and Putative zinc-finger
sigL_1 (ECF RNA polymerase sigma factor SigL); hup_2 (DNA-binding protein HB1); helD_1 (DNA helicase IV); GCA_000715605_00931 (Hypothetical protein); sigL_2 (ECF RNA polymerase sigma factor SigL); GCA_000715605_00933 (Hypothetical protein); GCA_000715605_01691 (Hypothetical protein); sigM (ECF RNA polymerase sigma factor SigM); prkC_1 (Serine/threonine-protein kinase PrkC); GCA_000715605_01694 (Hypothetical protein); sigL_3 (ECF RNA polymerase sigma factor SigL); GCA_000715605_02145 (Hypothetical protein); sigC (ECF RNA polymerase sigma factor SigC); sigE_4 (RNA polymerase sigma-E factor); rpoE (ECF RNA polymerase sigma-E factor); sigD_4 (ECF RNA polymerase sigma factor SigD); sigD_5 (ECF RNA polymerase sigma factor SigD); GCA_000715605_05554 (Hypothetical protein); sigE_6 (RNA polymerase sigma-E factor); GCA_000715605_08442 (Hypothetical protein); sigL_5 (ECF RNA polymerase sigma factor SigL); GCA_000715605_08992 (Hypothetical protein); GCA_000715605_09069 (Hypothetical protein); sigL_6 (ECF RNA polymerase sigma factor SigL); sigE_7 (RNA polymerase sigma-E factor) -> Sigma-70 region 2 , and Putative zinc-finger
sigL_1 (ECF RNA polymerase sigma factor SigL); GCA_000715605_01691 (Hypothetical protein); sigM (ECF RNA polymerase sigma factor SigM); prkC_1 (Serine/threonine-protein kinase PrkC); GCA_000715605_01694 (Hypothetical protein); sigL_3 (ECF RNA polymerase sigma factor SigL); GCA_000715605_02145 (Hypothetical protein); sigC (ECF RNA polymerase sigma factor SigC); sigE_4 (RNA polymerase sigma-E factor); rpoE (ECF RNA polymerase sigma-E factor); sigD_4 (ECF RNA polymerase sigma factor SigD); sigD_5 (ECF RNA polymerase sigma factor SigD); GCA_000715605_05554 (Hypothetical protein); sigL_5 (ECF RNA polymerase sigma factor SigL); GCA_000715605_08992 (Hypothetical protein); GCA_000715605_09069 (Hypothetical protein); sigL_6 (ECF RNA polymerase sigma factor SigL); sigE_7 (RNA polymerase sigma-E factor) -> Sigma-70 region 2 , and Putative zinc-finger
sigL_1 (ECF RNA polymerase sigma factor SigL); sigL_3 (ECF RNA polymerase sigma factor SigL); GCA_000715605_02145 (Hypothetical protein); sigC (ECF RNA polymerase sigma factor SigC); sigE_4 (RNA polymerase sigma-E factor); rpoE (ECF RNA polymerase sigma-E factor); sigD_4 (ECF RNA polymerase sigma factor SigD); sigL_5 (ECF RNA polymerase sigma factor SigL); GCA_000715605_08992 (Hypothetical protein); GCA_000715605_09069 (Hypothetical protein); sigL_6 (ECF RNA polymerase sigma factor SigL); sigE_7 (RNA polymerase sigma-E factor) -> Sigma-70 region 2 , and Putative zinc-finger
sigL_1 (ECF RNA polymerase sigma factor SigL); sigC (ECF RNA polymerase sigma factor SigC); rpoE (ECF RNA polymerase sigma-E factor); sigD_4 (ECF RNA polymerase sigma factor SigD); sigE_7 (RNA polymerase sigma-E factor) -> Sigma-70 region 2
hup_2 (DNA-binding protein HB1); helD_1 (DNA helicase IV); GCA_000715605_00931 (Hypothetical protein); sigL_2 (ECF RNA polymerase sigma factor SigL); GCA_000715605_00933 (Hypothetical protein) -> Mixed, incl. DNA condensation, and Putative zinc-finger
GCA_000715605_04143 (Hypothetical protein); GCA_000715605_04144 (Hypothetical protein); sigX (ECF RNA polymerase sigma factor SigX); GCA_000715605_04146 (Hypothetical protein); GCA_000715605_04147 (Hypothetical protein) -> Mixed, incl. Helix-turn-helix, and Sigma-70, region 4
GCA_000715605_05382 (Hypothetical protein); sigE_5 (ECF RNA polymerase sigma factor SigE); GCA_000715605_05384 (Hypothetical protein); GCA_000715605_05385 (Hypothetical protein); ybhF_1 (Putative ABC transporter ATP-binding protein YbhF); GCA_000715605_05387 (Hypothetical protein) -> Mixed, incl. Sigma-70, region 4, and ATPases associated with a variety of cellular activities
